Phytohormone action > jasmonic acid > conjugation and degradation > jasmonic acid oxidase (JOX/JAO)
Zea mays, MapMan bin assignment (MapMan store resource 537)

Identifier: 11.7.3.5
Parent bin: Phytohormone action > jasmonic acid > conjugation and degradation

Genes assigned to this bin (5):
LOC100273620, LOC100502161, LOC103629177, LOC103636527, LOC103639274
